Phenylalanine, tyrosine and tryptophan biosynthesis - Macrococcus equi
KEGG pathway maeq00400
Organism: Macrococcus equi (Prokaryotes > Bacteria > Bacilli > Macrococcus)
Derived from the reference map by orthology, which does not show that the pathway is active here.
Only part of this genome's gene assignments is listed here.
Class: Metabolism > Amino acid metabolism

## Shikimate pathway, phosphoenolpyruvate + erythrose-4P => chorismate (module M00022, complete in this genome)
(1) Phosphoenolpyruvate + D-Erythrose 4-phosphate => 2-Dehydro-3-deoxy-D-arabino-heptonate 7-phosphate. Reaction R01826.
(2) 2-Dehydro-3-deoxy-D-arabino-heptonate 7-phosphate => 3-Dehydroquinate. 2-Dehydro-3-deoxy-D-arabino-heptonate 7-phosphate <=> 3-Dehydroquinate + Orthophosphate (R03083, EC 4.2.3.4). Catalysed by 3-dehydroquinate synthase: aroB (ACMGE4_04320).
(3) 3-Dehydroquinate <=> 3-Dehydroshikimate. 3-Dehydroquinate <=> 3-Dehydroshikimate + H2O (R03084, EC 4.2.1.10). Catalysed by 3-dehydroquinate dehydratase I: aroD (ACMGE4_07485).
(4) 3-Dehydroshikimate <=> Shikimate. Shikimate + NADP+ <=> 3-Dehydroshikimate + NADPH + H+ (R02413, EC 1.1.1.25). Catalysed by shikimate dehydrogenase: aroE (ACMGE4_03525).
(5) Shikimate => Shikimate 3-phosphate. Reaction R02412.
(6) Shikimate 3-phosphate <=> 5-O-(1-Carboxyvinyl)-3-phosphoshikimate. Phosphoenolpyruvate + Shikimate 3-phosphate <=> Orthophosphate + 5-O-(1-Carboxyvinyl)-3-phosphoshikimate (R03460, EC 2.5.1.19). Catalysed by 3-phosphoshikimate 1-carboxyvinyltransferase: aroA (ACMGE4_04325).
(7) 5-O-(1-Carboxyvinyl)-3-phosphoshikimate => Chorismate. 5-O-(1-Carboxyvinyl)-3-phosphoshikimate <=> Chorismate + Orthophosphate (R01714, EC 4.2.3.5). Catalysed by chorismate synthase: aroC (ACMGE4_04315).

## Further reactions
* Phenylpyruvate <=> L-Phenylalanine. L-Phenylalanine + 2-Oxoglutarate <=> Phenylpyruvate + L-Glutamate (R00694, EC 2.6.1.1, 2.6.1.9). Catalysed by aspartate aminotransferase: ACMGE4_04405; histidinol-phosphate aminotransferase: hisC (ACMGE4_07805), hisC (ACMGE4_10950).
* 3-(4-Hydroxyphenyl)pyruvate <=> L-Tyrosine. L-Tyrosine + 2-Oxoglutarate <=> 3-(4-Hydroxyphenyl)pyruvate + L-Glutamate (R00734, EC 2.6.1.1, 2.6.1.9). Catalysed by aspartate aminotransferase: ACMGE4_04405; histidinol-phosphate aminotransferase: hisC.

## Modules complete in this genome
* Shikimate pathway, phosphoenolpyruvate + erythrose-4P => chorismate (M00022)
